Pathway: Arginine biosynthesis - Haemophilus parainfluenzae
KEGG pathway hpr00220
Organism: Haemophilus parainfluenzae (Prokaryotes > Bacteria > other Gammaproteobacteria > Haemophilus)
Genes are placed on KEGG's reference pathway by orthology. The organism may not use every step.
Class: Metabolism > Amino acid metabolism

## Arginine biosynthesis, ornithine => arginine (module M00844, complete in this genome)
(1) Carbamoyl phosphate + L-Ornithine => L-Citrulline. Carbamoyl phosphate + L-Ornithine <=> Orthophosphate + L-Citrulline (R01398, EC 2.1.3.3). Catalysed by ornithine carbamoyltransferase: PARA_05630.
(2) L-Citrulline + L-Aspartate => N-(L-Arginino)succinate. ATP + L-Citrulline + L-Aspartate <=> AMP + Diphosphate + N-(L-Arginino)succinate (R01954, EC 6.3.4.5). Catalysed by argininosuccinate synthase: PARA_19160.
(3) N-(L-Arginino)succinate => L-Arginine + Fumarate. N-(L-Arginino)succinate <=> Fumarate + L-Arginine (R01086, EC 4.3.2.1). Catalysed by argininosuccinate lyase: PARA_02020.

## Further reactions
  Ammonia => L-Glutamine. ATP + L-Glutamate + Ammonia <=> ADP + Orthophosphate + L-Glutamine (R00253, EC 6.3.1.2). Catalysed by glutamine synthetase: PARA_02880.
  L-Glutamate <=> Ammonia. L-Glutamate + NADP+ + H2O <=> 2-Oxoglutarate + Ammonia + NADPH + H+ (R00248, EC 1.4.1.4). Catalysed by glutamate dehydrogenase (NADP+): PARA_02080.
  2-Oxoglutarate => L-Glutamate. L-Alanine + 2-Oxoglutarate <=> Pyruvate + L-Glutamate (R00258, EC 2.6.1.2). Catalysed by alanine-synthesizing transaminase: PARA_00920.
  2-Oxoglutarate => L-Glutamate. L-Aspartate + 2-Oxoglutarate <=> Oxaloacetate + L-Glutamate (R00355, EC 2.6.1.1). Catalysed by aspartate aminotransferase: PARA_16700.

## Modules complete in this genome
  Arginine biosynthesis, ornithine => arginine (M00844)
